DUMP biosynthesis in Solemya velum gill symbiont

Class: Pyrimidine metabolism. Proteins placed by automatic annotation (unreviewed entries).

Sub-pathway: dUMP from dCTP (dUTP route)
Step 1 of 2: dCTP deaminase (EC 3.5.4.13). Genes: dcd (JV46_17440, A0A0B0HDP3)
  dCTP + H2O + H(+) = dUTP + NH4(+) [RHEA:22680]
Step 2 of 2: dUTP diphosphatase (EC 3.6.1.23). Genes: dut (JV46_16850, A0A0B0HCW1)
  dUTP + H2O = dUMP + diphosphate + H(+) [RHEA:10248]
